A KEGG organism pathway
Organism: Mycolicibacillus parakoreensis (Prokaryotes > Bacteria > Actinomycetota > Mycolicibacillus)
Projected from a reference pathway through KEGG orthologs, so not all of it need apply to this organism.
Only part of this genome's gene assignments is listed here.

## Genes
secA2 (MIU77_08465): preprotein translocase subunit SecA [K03070; EC 7.4.2.8]
secA (MIU77_13845): preprotein translocase subunit SecA [K03070; EC 7.4.2.8]
secE (MIU77_15270): preprotein translocase subunit SecE [K03073]
secF (MIU77_10030): preprotein translocase subunit SecF [K03074]
secG (MIU77_09620): preprotein translocase subunit SecG [K03075]
secY (MIU77_14880): preprotein translocase subunit SecY [K03076]
ffh (MIU77_12550): signal recognition particle subunit SRP54 [K03106; EC 3.6.5.4]
ftsY (MIU77_12560): fused signal recognition particle receptor [K03110]
tatA (MIU77_07585): sec-independent protein translocase protein TatA [K03116]
tatB (MIU77_04735): sec-independent protein translocase protein TatB [K03117]
tatC (MIU77_07590): sec-independent protein translocase protein TatC [K03118]
yajC (MIU77_10040): preprotein translocase subunit YajC [K03210]
yidC (MIU77_18790): YidC/Oxa1 family membrane protein insertase [K03217]

This pathway is Bacterial secretion system - Mycolicibacillus parakoreensis.
KEGG pathway mpak03070
Class: Environmental Information Processing > Membrane transport

Gram-negative bacteria secrete a wide range of proteins whose functions include biogenesis of organelles, such as pilli and flagella, nutrient acquisition, virulence, and efflux of drugs and other toxins. Six distinct secretion systems have been shown to mediate protein export through the inner and outer membranes of Gram-negative bacteria. These pathways are highly conserved throughout the Gram-negative bacterial species. In Gram-positive bacteria, secreted proteins are commonly translocated across the single membrane by the Sec pathway or the two-arginine (Tat) pathway.
